A KEGG organism pathway
Organism: Pseudorhizobium banfieldiae (Prokaryotes > Bacteria > Alphaproteobacteria > Pseudorhizobium)
Genes are placed on KEGG's reference pathway by orthology. The organism may not use every step.

Reactions:
* Anthranilate => Anthraniloyl-CoA. ATP + Anthranilate + CoA <=> AMP + Diphosphate + Anthraniloyl-CoA (R00982, EC 6.2.1.32). Catalysed by 2-aminobenzoate-CoA ligase: NT26_3982.
* Anthraniloyl-CoA => 2-Amino-5-oxocyclohex-1-enecarbonyl-CoA. Anthraniloyl-CoA + Oxygen + 2 NADH + 2 H+ <=> 2-Amino-5-oxocyclohex-1-enecarbonyl-CoA + H2O + 2 NAD+ (R03998, EC 1.14.13.40). Catalysed by anthraniloyl-CoA monooxygenase: NT26_3993.
* Anthraniloyl-CoA => 2-Amino-5-oxocyclohex-1-enecarbonyl-CoA. Anthraniloyl-CoA + Oxygen + 2 NADPH + 2 H+ <=> 2-Amino-5-oxocyclohex-1-enecarbonyl-CoA + H2O + 2 NADP+ (R03999, EC 1.14.13.40). Catalysed by anthraniloyl-CoA monooxygenase: NT26_3993.
* Benzoyl phosphate => Benzoate. Benzoyl phosphate + H2O <=> Benzoate + Orthophosphate (R01421, EC 3.6.1.7). Catalysed by acylphosphatase: acyP (NT26_0867).
* Vanillate => 3,4-Dihydroxybenzoate. Vanillate + Tetrahydrofolate <=> 3,4-Dihydroxybenzoate + 5-Methyltetrahydrofolate (R10136, EC 2.1.1.341). Catalysed by vanillate/3-O-methylgallate O-demethylase: gcvT (NT26_2004).
* Links Ferulate and Feruloyl-CoA. Ferulate + CoA + ATP <=> Feruloyl-CoA + Products of ATP breakdown (R05744, EC 6.2.1.34). Catalysed by trans-feruloyl-CoA synthase: NT26_3191.
* Phenol => Catechol. Phenol + Oxygen + NADPH + H+ <=> Catechol + NADP+ + H2O (R00815, EC 1.14.13.7). Catalysed by phenol 2-monooxygenase (NADPH): NT26_0615.
* Phenol => 4-Hydroxybenzoate. 4-Hydroxybenzoate <=> Phenol + CO2 (R01238, EC 4.1.1.61). Catalysed by flavin prenyltransferase: bsdB (NT26_3002).
* Crotonoyl-CoA => (S)-3-Hydroxybutanoyl-CoA. (S)-3-Hydroxybutanoyl-CoA <=> Crotonoyl-CoA + H2O (R03026, EC 4.2.1.17). Catalysed by enoyl-CoA hydratase: fadB (NT26_4301).
* Benzonitrile => Benzamide. Benzonitrile + H2O <=> Benzamide (R05596, EC 4.2.1.84). Catalysed by nitrile hydratase subunit alpha: nthA (NT26_2093); nitrile hydratase subunit beta: nthB (NT26_2092).
* 2-Pyrone-4,6-dicarboxylate => (1E)-4-Oxobut-1-ene-1,2,4-tricarboxylate. 2-Pyrone-4,6-dicarboxylate + H2O <=> (1E)-4-Oxobut-1-ene-1,2,4-tricarboxylate (R04277, EC 3.1.1.57). Catalysed by 2-pyrone-4,6-dicarboxylate lactonase: NT26_0603, NT26_1310.
* 3-O-Methylgallate => Gallate. 3-O-Methylgallate + Tetrahydrofolate <=> Gallate + 5-Methyltetrahydrofolate (R09271, EC 2.1.1.341). Catalysed by vanillate/3-O-methylgallate O-demethylase: gcvT.

Name of this pathway: Aminobenzoate degradation - Pseudorhizobium banfieldiae
KEGG pathway rht00627
Class: Metabolism > Xenobiotics biodegradation and metabolism
